# Polyketide sugar unit biosynthesis - Mycobacteroides abscessus subsp. massiliense CCUG 48898 = JCM 15300
KEGG pathway mabl00523
Organism: Mycobacteroides abscessus subsp. massiliense CCUG 48898 = JCM 15300 (Prokaryotes > Bacteria > Actinomycetota > Mycobacteroides)
Derived from the reference map by orthology, which does not show that the pathway is active here.
Class: Metabolism > Metabolism of terpenoids and polyketides

dTDP-L-Rha biosynthesis, Glc-1P => dTDP-L-Rha (module M00793, complete in this genome):
1. D-Glucose 1-phosphate => dTDP-glucose. dTTP + D-Glucose 1-phosphate <=> Diphosphate + dTDP-glucose (R02328, EC 2.7.7.24). Catalysed by glucose-1-phosphate thymidylyltransferase: MMASJCM_4200.
2. dTDP-glucose => dTDP-4-oxo-6-deoxy-D-glucose. dTDP-glucose <=> dTDP-4-oxo-6-deoxy-D-glucose + H2O (R06513, EC 4.2.1.46). Catalysed by dTDP-glucose 4,6-dehydratase: MMASJCM_3793.
3. dTDP-4-oxo-6-deoxy-D-glucose <=> dTDP-4-dehydro-beta-L-rhamnose (R06514, EC 5.1.3.13). Catalysed by dTDP-4-dehydrorhamnose 3,5-epimerase: MMASJCM_3794.
4. dTDP-4-dehydro-beta-L-rhamnose => dTDP-L-rhamnose. dTDP-L-rhamnose + NADP+ <=> dTDP-4-dehydro-beta-L-rhamnose + NADPH + H+ (R02777, EC 1.1.1.133). Catalysed by dTDP-4-dehydrorhamnose reductase: MMASJCM_3610.

Further reactions:
  dTDP-6-deoxy-beta-L-talose <=> dTDP-L-rhamnose (R10279, EC 5.1.3.25). Catalysed by dTDP-L-rhamnose 4-epimerase: MMASJCM_4197.

Modules complete in this genome:
  dTDP-L-Rha biosynthesis, Glc-1P => dTDP-L-Rha (M00793)
